A KEGG organism pathway
Organism: Larus michahellis (yellow-legged gull) (Eukaryotes > Animals > Birds > other Neoaves)
Genes are placed on KEGG's reference pathway by orthology. The organism may not use every step.
Only part of this genome's gene assignments is listed here.

Reactions:
* 3-Methyl-2-oxobutanoic acid => L-Valine. L-Valine + 2-Oxoglutarate <=> 3-Methyl-2-oxobutanoic acid + L-Glutamate (R01214, EC 2.6.1.42). Catalysed by branched-chain amino acid aminotransferase: BCAT1 (141742815).
* (S)-3-Methyl-2-oxopentanoic acid => L-Isoleucine. L-Isoleucine + 2-Oxoglutarate <=> (S)-3-Methyl-2-oxopentanoic acid + L-Glutamate (R02199, EC 2.6.1.42). Catalysed by branched-chain amino acid aminotransferase: BCAT1.
* L-Threonine => 2-Oxobutanoate. L-Threonine <=> 2-Oxobutanoate + Ammonia (R00996, EC 4.3.1.19). Catalysed by threonine dehydratase: 141744426; L-serine/L-threonine ammonia-lyase: SDSL (141750696).
* L-Leucine <=> 4-Methyl-2-oxopentanoate. L-Leucine + 2-Oxoglutarate <=> 4-Methyl-2-oxopentanoate + L-Glutamate (R01090, EC 2.6.1.42). Catalysed by branched-chain amino acid aminotransferase: BCAT1.

Name of this pathway: Valine, leucine and isoleucine biosynthesis - Larus michahellis (yellow-legged gull)
KEGG pathway lmic00290
Class: Metabolism > Amino acid metabolism
